# CDH18
Organism: Homo sapiens
Evidence: text mining, prediction, high-throughput screens or automatic expansion of pathway diagrams; not curated as such by hand
Identifier: Q13634
Protein name: Cadherin-18

Text-mined or predicted regulation:
Transcription factors without a cited paper, each regulates transcription of CDH18: AHR, AR, ARNT, CEBPG, FOXA2, FOXM1, GTF2B, HHEX, HIF1A, HOXB13, LHX2, MAFB, MAFF, MAFG, MAFK, NCOA1, NCOA2, NCOA3, NME2, NR2F2, NR5A2, ONECUT1, PAX8, PDX1, POU2F1, SATB1, SOX11, TEAD1, TEAD4, TERF2, TFAP2A, XBP1, ZNF143, ZNF217 [ReMap, DoRothEA confidence D]; CEBPA, CTCF, EGR1, FOXP1, PRDM14, RUNX1, STAT1, TAL1, TFAP2C, TP53 [PAZAR, DoRothEA confidence D]; ESR1, FOS, GATA3 [PAZAR, ReMap, DoRothEA confidence B]; GATA2 [HOCOMOCO, PAZAR, ReMap, DoRothEA confidence B]; NANOG [HOCOMOCO, ReMap, DoRothEA confidence C]; SOX2 [JASPAR, PAZAR, ReMap, DoRothEA confidence B]; TWIST1 [JASPAR, ReMap, DoRothEA confidence C]